Organism: Cephaloticoccus capnophilus. Proteins placed by automatic annotation (unreviewed entries).

Sub-pathway: 5,6,7,8-tetrahydrofolate from 7,8-dihydrofolate
Step 1 of 1: dihydrofolate reductase (EC 1.5.1.3). Genes: AXK12_07780 (A0A139SI22)
  (6S)-5,6,7,8-tetrahydrofolate + NADP(+) = 7,8-dihydrofolate + NADPH + H(+) [RHEA:15009]

Pathway: tetrahydrofolate biosynthesis (cofactor biosynthesis) in Cephaloticoccus capnophilus.
